# Protein homeostasis > ubiquitin-proteasome system > ubiquitin-fold protein conjugation > UFM conjugation > E2 UFM ubiquitin-conjugating enzyme *(UFC1)

Organism: Solanum tuberosum
Source: MapMan bin assignment (Mercator4 v7, UniTato)

Genes assigned to this bin (1):
- Soltu.DM.04G031590

Identifier: 19.2.2.6.3
Parent bin: Protein homeostasis > ubiquitin-proteasome system > ubiquitin-fold protein conjugation > UFM conjugation
